Glycolysis in Micromonospora pisi

Class: Carbohydrate degradation. Proteins placed by automatic annotation (unreviewed entries).

Sub-pathway: D-glyceraldehyde 3-phosphate and glycerone phosphate from D-glucose
Step 2 of 4: glucose-6-phosphate isomerase (EC 5.3.1.9). Genes: pgi (BDK92_1259, A0A495JDJ3)
  alpha-D-glucose 6-phosphate = beta-D-fructose 6-phosphate [RHEA:11816]
Step 3 of 4: diphosphate--fructose-6-phosphate 1-phosphotransferase (EC 2.7.1.90). Genes: pfp (BDK92_1530, A0A495JE29)
  beta-D-fructose 6-phosphate + diphosphate = beta-D-fructose 1,6-bisphosphate + phosphate + H(+) [RHEA:13613]
Step 4 of 4: fructose-bisphosphate aldolase (EC 4.1.2.13). Genes: BDK92_3436 (A0A495JM37)
  beta-D-fructose 1,6-bisphosphate = D-glyceraldehyde 3-phosphate + dihydroxyacetone phosphate [RHEA:14729]

Sub-pathway: D-glyceraldehyde 3-phosphate from glycerone phosphate
Step 1 of 1: triose-phosphate isomerase (EC 5.3.1.1). Genes: tpiA (BDK92_1265, A0A495JDS9)
  D-glyceraldehyde 3-phosphate = dihydroxyacetone phosphate [RHEA:18585]

Sub-pathway: pyruvate from D-glyceraldehyde 3-phosphate
Step 2 of 5: phosphoglycerate kinase (EC 2.7.2.3). Genes: pgk (BDK92_1266, A0A495JF30)
  (2R)-3-phosphoglycerate + ATP = (2R)-3-phospho-glyceroyl phosphate + ADP [RHEA:14801]
Step 3 of 5: phosphoglycerate mutase (2,3-diphosphoglycerate-dependent) (EC 5.4.2.11); phosphoglycerate mutase (2,3-diphosphoglycerate-independent) (EC 5.4.2.12). Genes: gpmA (BDK92_3120, A0A495JL78)
  (2R)-2-phosphoglycerate = (2R)-3-phosphoglycerate [RHEA:15901]
Step 4 of 5: phosphopyruvate hydratase (EC 4.2.1.11). Genes: eno (BDK92_4598, A0A495JMF6), eno (BDK92_5912, A0A495JT35)
  (2R)-2-phosphoglycerate = phosphoenolpyruvate + H2O [RHEA:10164]
Step 5 of 5: pyruvate kinase (EC 2.7.1.40). Genes: BDK92_0321 (A0A495JAQ4), BDK92_1384 (A0A495JEE9)
  pyruvate + ATP = phosphoenolpyruvate + ADP + H(+) [RHEA:18157]
